EMBL GEMs Oceanibulbus indolifex HEL 45: genome-scale metabolic model of Oceanibulbus indolifex HEL 45
Built automatically with CarveMe from the RefSeq genome (Machado et al. 2018, PMID 30192979).

The model has 1605 reactions, 1159 metabolites and 859 genes. Metabolites by compartment: cytosol 848, periplasm 179, extracellular space 132.
The model file names no subsystems; reactions are grouped by the subsystem or pathway that their identifiers have in BiGG, VMH, KEGG or MetaCyc, so a group may be only a fragment of its pathway.

Subsystems (reactions, genes):
- Cofactor and Prosthetic Group Biosynthesis: 141, 119
- Exchange and demand reactions: 133, 0
- Cell Envelope Biosynthesis: 118, 42
- Glycerophospholipid metabolism: 109, 17
- Nucleotide Salvage Pathway: 96, 53
- Transport, Inner Membrane: 95, 82
- Alternate Carbon Metabolism: 79, 77
- Transport, Outer Membrane Porin: 72, 3
- Membrane Lipid Metabolism: 55, 44
- Transport: 53, 67
- Inorganic Ion Transport and Metabolism: 39, 28
- Arginine and proline metabolism: 31, 33
- Murein Recycling: 29, 21
- PHAs Metabolism: 24, 2
- Purine and Pyrimidine Biosynthesis: 22, 23
- Reactions with no subsystem: 19, 9
- Tyrosine, Tryptophan, and Phenylalanine Metabolism: 19, 26
- Transport, extracellular: 17, 13
- Glycolysis / Gluconeogenesis: 17, 17
- Lysine metabolism: 16, 12
- Transport, Outer Membrane: 16, 4
- Valine, leucine, and isoleucine metabolism: 16, 18
- Methionine Metabolism: 16, 13
- Histidine metabolism: 16, 19
- Oxidative Phosphorylation: 16, 20
- Lipopolysaccharide Biosynthesis / Recycling: 15, 9
- Folate Metabolism: 14, 13
- Glycine and Serine Metabolism: 13, 18
- Pentose phosphate pathway: 13, 15
- Cysteine Metabolism: 12, 17
- Amino acids and related molecules: 12, 8
- Threonine and Lysine Metabolism: 12, 18
- Murein Biosynthesis: 11, 8
- Membrane Metabolism: 10, 1
- Citric Acid Cycle: 9, 9
- 4 hydroxyphenylacetate catabolism: 8, 3
- Pyruvate metabolism: 8, 9
- Carbohydrates and related molecules: 8, 5
- Nucleotides and nucleic acids: 7, 6
- Alanine and Aspartate Metabolism: 7, 13
- Nitrogen metabolism: 7, 7
- Tyrosine metabolism: 6, 5
- Aromatic Compounds Degradation, B Ketoadipate pathway: 6, 4
- Aromatic Compound degradation: 6, 2
- Lipids: 5, 2
- Amino Acid Metabolism: 5, 5
- Methylglyoxal Metabolism: 5, 6
- Polyprenyl Metabolism: 5, 2
- Anaplerotic Reactions: 5, 7
- NAD Metabolism: 5, 5
- TCA cycle: 4, 4
- Fatty acid activation: 4, 3
- Central Metabolism: 4, 5
- Glutamate metabolism: 4, 6
- Glyoxylate and dicarboxylate metabolism: 4, 6
- Glycine, serine, alanine, and threonine metabolism: 4, 4
- Fatty Acid Degradation: 3, 5
- Vitamins and Cofactor Biosynthesis: 3, 3
- Butanoate metabolism: 3, 2
- Nucleotide Metabolism: 3, 3
- ATP-driven transport: 3, 12
- Glycine, serine and threonine metabolism: 3, 2
- Fatty acid synthesis: 3, 4
- Other Amino Acid Metabolism: 3, 4
- Pyrimidine catabolism: 3, 3
- Valine, leucine and isoleucine degradation: 3, 2
- Fatty Acid Metabolism: 3, 0
- Glyoxylate Metabolism: 3, 3
- Phenylalanine metabolism: 3, 7
- Propanoate metabolism: 2, 3
- Nucleotides: 2, 2
- Glycerolipid metabolism: 2, 2
- Redox Metabolism: 2, 2
- Sulfur metabolism: 2, 1
- Alternate Carbon and Nitrogen source, Amines and Polyamines Metabolism: 2, 2
- Glycerolipid Synthesis: 2, 1
- Folate biosynthesis: 2, 1
- Riboflavin metabolism: 2, 3
- Fructose and mannose metabolism: 2, 1
- Galactose metabolism: 2, 0
- Biomass and maintenance functions: 2, 3
- Respiration: 2, 2
- Benzoate degradation: 1, 2
- Carbohydrate Metabolism: 1, 0
- Purine metabolism (De novo): 1, 2
- Stickland Reaction: 1, 1
- Other function: 1, 1
- Pyrimidine metabolism: 1, 1
- Secondary transporters: 1, 0
- Phenylacetyl-CoA pathway: 1, 3
- Methane metabolism: 1, 3
- Wood Ljungadhl Pathway: 1, 1
- Phosphate and sulfur: 1, 0
- Membrane bioenergetics: 1, 0
- Putative Transporters: 1, 0
- Calvin cycle/Pentose phosphate pathway: 1, 1
- Purine metabolism: 1, 1
- Terpenoid backbone biosynthesis: 1, 1
- Citrate cycle (TCA cycle): 1, 0
- Channel-type facilitator: 1, 5
- Respiratory chain: 1, 1
- Starch and sucrose metabolism: 1, 0
- Inositol phosphate metabolism: 1, 1
- 1 2 Propanediol Catabolism: 1, 1
- Inositol Metabolism: 1, 1
- Energy Metabolism: 1, 1
- Other: 1, 0
- Glutathione metabolism: 1, 2
- ORN transport: 1, 4
- Vitamin B6 metabolism: 1, 1
- Pyridoxine Metabolism: 1, 1
- Cofactor Metabolism: 1, 0
- Glycogen and sucrose metabolism: 1, 1
- Alanine, aspartate and glutamate metabolism: 1, 2
- Oxidoreduction of electron transfer metabolites: 1, 1
- SUCC transport: 1, 1
- Cofactor and Prosthetic Group Metabolism: 1, 3
- Thiamine metabolism: 1, 1
- Tryptophan metabolism: 1, 5
- UREA CYCLE: 1, 3

Biomass reaction Biomass reaction: 0.000215957 10-Formyltetrahydrofolate + 0.497466 L-Alanine + 0.000215957 S-Adenosyl-L-methionine + 0.286451 L-Arginine + 0.233442 L-Asparagine + 0.233442 L-Aspartate + 52.4155 ATP + 0.00504062 Calcium + 0.00504062 Chloride + 0.000557809 Coenzyme A + 9.68419e-05 Co2+ + 0.129292 CTP + 0.000686609 Cu2+ + 0.0886878 L-Cysteine + 0.0253397 DATP + 0.0261638 DCTP + 0.0261638 DGTP + 0.0253397 DTTP + 0.000215957 Flavin adenine dinucleotide oxidized + 0.00650293 Fe2+ + 0.00756142 Fe3+ + 0.254849 L-Glutamine + 0.254849 L-Glutamate + 0.59329 Glycine + 0.208303 GTP + 47.0666 H2O + 0.0917461 L-Histidine + 0.281354 L-Isoleucine + 0.189029 Potassium + 0.436303 L-Leucine + 0.332324 L-Lysine + 0.148832 L-Methionine + 0.00840103 Magnesium + 0.000215957 5,10-Methylenetetrahydrofolate + 0.000669178 Mn2+ + 9.68419e-05 Menaquinol 8 + 0.00177318 Nicotinamide adenine dinucleotide + 0.000432883 Nicotinamide adenine dinucleotide phosphate + 0.179414 L-Phenylalanine + 0.214074 L-Proline + 0.000215957 Pyridoxal 5'-phosphate + 0.000215957 Riboflavin + 0.208977 L-Serine + 0.004201 Sulfate + 0.000215957 5,6,7,8-Tetrahydrofolate + 0.000215957 Thiamine diphosphate + 0.245675 L-Threonine + 0.0550478 L-Tryptophan + 0.133541 L-Tyrosine + 0.0968419 Undecaprenyl-diphospho-N-acetylmuramoyl-(N-acetylglucosamine)-L-ala-D-glu-meso-2,6-diaminopimeloyl-D-ala-D-ala + 0.139553 UTP + 0.409798 L-Valine + 0.000330231 Zinc => 52.2462 ADP + 52.2462 H+ + 52.242 Phosphate + 0.749462 Diphosphate